Pathway: Quorum sensing - Gimesia panareensis
KEGG pathway gpn02024
Organism: Gimesia panareensis (Prokaryotes > Bacteria > Planctomycetota > Gimesia)
Genes are placed on KEGG's reference pathway by orthology. The organism may not use every step.
Class: Cellular Processes > Cellular community - prokaryotes

## Genes
  gadB (Pan110_58200): Glutamate decarboxylase [K01580; EC 4.1.1.15]
  aroF_1 (Pan110_00750): Phospho-2-dehydro-3-deoxyheptonate aldolase, Tyr-sensitive [K01626; EC 2.5.1.54]
  trpE (Pan110_45740): Anthranilate synthase component 1 [K01657; EC 4.1.3.27]
  lcfB_2 (Pan110_51920): Long-chain-fatty-acid--CoA ligase [K01897; EC 6.2.1.3]
  gsiA (Pan110_29340): peptide/nickel transport system ATP-binding protein [K02031]
  Pan110_20100: preprotein translocase subunit SecA [K03070; EC 7.4.2.8]
  Pan110_39830: preprotein translocase subunit SecA [K03070; EC 7.4.2.8]
  Pan110_42100: preprotein translocase subunit SecA [K03070; EC 7.4.2.8]
  Pan110_60260: preprotein translocase subunit SecA [K03070; EC 7.4.2.8]
  secY (Pan110_56860): preprotein translocase subunit SecY [K03076]
  ffh (Pan110_30580): Signal recognition particle protein [K03106; EC 3.6.5.4]
  ftsY (Pan110_33010): fused signal recognition particle receptor [K03110]
  yidC (Pan110_26620): YidC/Oxa1 family membrane protein insertase [K03217]
  crp (Pan110_12740): cAMP receptor protein [K10914]
  Pan110_37780: transcriptional activator FtrB [K10914]
  ntcA_1 (Pan110_46470): Global nitrogen regulator [K10914]
  ntcA_2 (Pan110_61690): Global nitrogen regulator [K10914]
  ribD (Pan110_58570): Riboflavin biosynthesis protein RibD [K11752; EC 3.5.4.26, 1.1.1.193]
  oprM (Pan110_39870): outer membrane protein, multidrug efflux system [K18139]
  Pan110_19710: Glycosyl hydrolases family 43 [K20276]
  Pan110_29940: Extracellular serine protease precursor [K20276]
  couO (Pan110_07630): C-methyltransferase CouO [K20331; EC 2.1.1.349]
  bioC_2 (Pan110_49510): Malonyl-[acyl-carrier protein] O-methyltransferase [K20331; EC 2.1.1.349]
